Pathway: Valine, leucine and isoleucine degradation - Methanosarcina barkeri MS
KEGG pathway mby00280
Organism: Methanosarcina barkeri MS (Prokaryotes > Archaea > Methanobacteriota > Methanosarcina)
The steps and any description are KEGG's general ones. This genome's genes are matched to them by orthology.
Class: Metabolism > Amino acid metabolism

Reactions:
  L-Leucine <=> 4-Methyl-2-oxopentanoate. L-Leucine + 2-Oxoglutarate <=> 4-Methyl-2-oxopentanoate + L-Glutamate (R01090, EC 2.6.1.42). Catalysed by branched-chain amino acid aminotransferase: MSBRM_3140.
  4-Methyl-2-oxopentanoate => 3-Methylbutanoyl-CoA. 4-Methyl-2-oxopentanoate + CoA + 2 Oxidized ferredoxin <=> 3-Methylbutanoyl-CoA + CO2 + 2 Reduced ferredoxin + H+ (R08566, EC 1.2.7.7). Catalysed by 2-oxoisovalerate ferredoxin oxidoreductase alpha subunit: MSBRM_2263; 2-oxoisovalerate ferredoxin oxidoreductase beta subunit: MSBRM_2262; 2-oxoisovalerate ferredoxin oxidoreductase delta subunit: MSBRM_2264.
  Acetyl-CoA <=> Acetoacetyl-CoA. 2 Acetyl-CoA <=> CoA + Acetoacetyl-CoA (R00238, EC 2.3.1.9). Catalysed by acetyl-CoA C-acetyltransferase: MSBRM_3117.
  Acetyl-CoA + Acetoacetyl-CoA => (S)-3-Hydroxy-3-methylglutaryl-CoA. (S)-3-Hydroxy-3-methylglutaryl-CoA + CoA <=> Acetyl-CoA + H2O + Acetoacetyl-CoA (R01978, EC 2.3.3.10). Catalysed by hydroxymethylglutaryl-CoA synthase: MSBRM_3118.
  L-Valine <=> 3-Methyl-2-oxobutanoic acid. L-Valine + 2-Oxoglutarate <=> 3-Methyl-2-oxobutanoic acid + L-Glutamate (R01214, EC 2.6.1.42). Catalysed by branched-chain amino acid aminotransferase: MSBRM_3140.
  3-Methyl-2-oxobutanoic acid => 2-Methylpropanoyl-CoA. 3-Methyl-2-oxobutanoic acid + CoA + 2 Oxidized ferredoxin <=> 2-Methylpropanoyl-CoA + CO2 + 2 Reduced ferredoxin + H+ (R07160, EC 1.2.7.7). Catalysed by 2-oxoisovalerate ferredoxin oxidoreductase alpha subunit: MSBRM_2263; 2-oxoisovalerate ferredoxin oxidoreductase beta subunit: MSBRM_2262; 2-oxoisovalerate ferredoxin oxidoreductase delta subunit: MSBRM_2264.
  (S)-3-Methyl-2-oxopentanoic acid => (S)-2-Methylbutanoyl-CoA. (S)-3-Methyl-2-oxopentanoic acid + CoA + 2 Oxidized ferredoxin <=> (S)-2-Methylbutanoyl-CoA + CO2 + 2 Reduced ferredoxin + H+ (R08567, EC 1.2.7.7). Catalysed by 2-oxoisovalerate ferredoxin oxidoreductase alpha subunit: MSBRM_2263; 2-oxoisovalerate ferredoxin oxidoreductase beta subunit: MSBRM_2262; 2-oxoisovalerate ferredoxin oxidoreductase delta subunit: MSBRM_2264.
  L-Isoleucine <=> (S)-3-Methyl-2-oxopentanoic acid. L-Isoleucine + 2-Oxoglutarate <=> (S)-3-Methyl-2-oxopentanoic acid + L-Glutamate (R02199, EC 2.6.1.42). Catalysed by branched-chain amino acid aminotransferase: MSBRM_3140.
